L-aspartate degradation II

Organism: Saccharum spontaneum
Source: WildsugarcaneCyc enzyme list, placed on PMN pathways by enzyme name (computationally predicted pathway/genome database)

Identifier: MALATE-ASPARTATE-SHUTTLE-PWY
Pathway class: Generation of Precursor Metabolites and Energy
Evidence in the reference record: computational

Summary (from the reference record of this pathway):
In this eukaryotic route of aspartate degradation, aspartate is converted to malate as part of the reversible malate-aspartate shuttle. This pathway spans the mitochondrial and cytoplasmic spaces, transferring reducing equivalents across the mitochondrial membrane. It is one of several shuttle mechanisms used to transfer electrons from cytosolic NADH produced by glycolysis into the mitochondrion, because NADH itself cannot cross the inner mitochondrial membrane. Inside the mitochondrion, NADH can be oxidized by the electron transport chain to produce ATP.

In the cytosolic reactions of this shuttle shown here, oxaloacetate produced by transamination of aspartate is reduced to malate by electrons from NADH. Malate is transported into the mitochondrial matrix via the malate-α-ketoglutarate carrier. There, malate is oxidized by NAD+ back to oxaloacetate, forming NADH. Mitochondrial oxaloacetate (which also does not readily cross the inner mitochondrial membrane) is transaminated to aspartate, which can be transported back to the cytosol via the glutamate-aspartate carrier. In the cytosol, oxaloacetate is regenerated by transamination of aspartate. Because this shuttle is reversible, electrons from NADH are brought into the mitochondrion when the NADH/NAD+ ratio is higher in the cytosol than in the mitochondrial matrix. The malate-aspartate shuttle yields approximately 3 molecules of ATP per molecule of cytosolic NADH [Voet04].

In mammals, this shuttle is found in liver, heart and kidney. The malate-aspartate shuttle may be present in fungi [PMID 14622413]. In plants, however, a malate/oxaloacetate shuttle has been described [PMID 14671011].

In another route of aspartate degradation in eukaryotes and prokaryotes, aspartate is converted to the corresponding keto acid, oxaloacetate (a TCA cycle I (prokaryotic) intermediate), by the transamination reaction shown here (see pathway L-aspartate degradation I). This reversible reaction also biosynthesizes aspartate (see pathway L-aspartate biosynthesis). In addition, aspartate is a precursor for many other compounds including lysine, threonine, methionine and NAD+ (see aspartate superpathway and pathway L-aspartate biosynthesis). In mammals and most land vertebrates, aspartate can also be degraded by entering the urea cycle at the point of citrulline, and is ultimately converted to fumarate (see pathway urea cycle). In prokaryotes, aspartate can be degraded to fumarate by aspartate ammonia-lyase (see pathway L-glutamate degradation II).

Reactions in order:
1. L-aspartate + 2-oxoglutarate <=> oxaloacetate + L-glutamate (EC 2.6.1.1; ASPAMINOTRANS-RXN)
   enzyme: aspartate transaminase, encoded by SSPON.04G0014500-3C, SSPON.04G0001470-4D, SSPON.03G0006020-1A, SSPON.04G0014500-4D, SSPON.03G0006020-2B, SSPON.03G0031040-1B, SSPON.07G0023480-1B, SSPON.03G0006020-3C, SSPON.07G0023480-2D, SSPON.08G0016450-1A, SSPON.04G0001470-1A, SSPON.08G0016450-2D, SSPON.04G0014500-1A, SSPON.04G0014500-1P, SSPON.04G0001470-1P, SSPON.04G0001470-2P, SSPON.04G0001470-2B, SSPON.04G0014500-2B, SSPON.04G0001470-3C
2. oxaloacetate + NADH + H+ <=> (S)-malate + NAD+ (EC 1.1.1.37; MALATE-DEH-RXN)
   enzyme: malate dehydrogenase, encoded by SSPON.03G0006680-1A, SSPON.03G0006680-1P, SSPON.03G0007410-1A, SSPON.03G0010210-1A, SSPON.01G0029050-1A, SSPON.01G0057150-1D, SSPON.01G0057240-1D, SSPON.01G0019480-1P, SSPON.01G0019480-4D, SSPON.03G0022730-1A, SSPON.05G0005800-1A, SSPON.03G0006750-2B, SSPON.02G0007160-1A, SSPON.03G0010210-2B, SSPON.03G0010210-1P, SSPON.07G0009770-1A, SSPON.07G0011420-1A, SSPON.01G0019480-2B, SSPON.01G0043930-1B, SSPON.03G0022730-2B, SSPON.03G0010210-2P, SSPON.03G0036650-1B, SSPON.07G0009770-2B, SSPON.01G0047290-1B, SSPON.07G0011420-2B, SSPON.02G0032270-1A, SSPON.01G0029050-2B, SSPON.03G0010210-3P, SSPON.07G0030160-1C, SSPON.05G0005800-2D, SSPON.07G0009770-1T, SSPON.07G0009770-3C, SSPON.07G0011420-3C, SSPON.03G0010210-3C, SSPON.05G0039280-1D, SSPON.07G0030160-2D, SSPON.07G0011420-4D, SSPON.07G0011580-2D, SSPON.03G0044110-1C, SSPON.06G0021590-1B, SSPON.06G0021590-1P, SSPON.02G0007160-2C, SSPON.02G0007170-2C, SSPON.03G0006680-2D, SSPON.03G0007410-2D, SSPON.06G0028910-1C, SSPON.06G0021590-2C, SSPON.06G0031020-1C, SSPON.06G0021590-3D, SSPON.06G0028910-1P, SSPON.06G0028910-2P, SSPON.02G0032270-2C, SSPON.02G0056420-1D, SSPON.01G0019480-1A, SSPON.02G0032270-3D

Genes (74): SSPON.04G0014500-3C, SSPON.04G0001470-4D, SSPON.03G0006020-1A, SSPON.04G0014500-4D, SSPON.03G0006020-2B, SSPON.03G0031040-1B, SSPON.07G0023480-1B, SSPON.03G0006020-3C, SSPON.07G0023480-2D, SSPON.08G0016450-1A, SSPON.04G0001470-1A, SSPON.08G0016450-2D, SSPON.04G0014500-1A, SSPON.04G0014500-1P, SSPON.04G0001470-1P, SSPON.04G0001470-2P, SSPON.04G0001470-2B, SSPON.04G0014500-2B, SSPON.04G0001470-3C, SSPON.03G0006680-1A, SSPON.03G0006680-1P, SSPON.03G0007410-1A, SSPON.03G0010210-1A, SSPON.01G0029050-1A, SSPON.01G0057150-1D, SSPON.01G0057240-1D, SSPON.01G0019480-1P, SSPON.01G0019480-4D, SSPON.03G0022730-1A, SSPON.05G0005800-1A, SSPON.03G0006750-2B, SSPON.02G0007160-1A, SSPON.03G0010210-2B, SSPON.03G0010210-1P, SSPON.07G0009770-1A, SSPON.07G0011420-1A, SSPON.01G0019480-2B, SSPON.01G0043930-1B, SSPON.03G0022730-2B, SSPON.03G0010210-2P, SSPON.03G0036650-1B, SSPON.07G0009770-2B, SSPON.01G0047290-1B, SSPON.07G0011420-2B, SSPON.02G0032270-1A, SSPON.01G0029050-2B, SSPON.03G0010210-3P, SSPON.07G0030160-1C, SSPON.05G0005800-2D, SSPON.07G0009770-1T, SSPON.07G0009770-3C, SSPON.07G0011420-3C, SSPON.03G0010210-3C, SSPON.05G0039280-1D, SSPON.07G0030160-2D, SSPON.07G0011420-4D, SSPON.07G0011580-2D, SSPON.03G0044110-1C, SSPON.06G0021590-1B, SSPON.06G0021590-1P, SSPON.02G0007160-2C, SSPON.02G0007170-2C, SSPON.03G0006680-2D, SSPON.03G0007410-2D, SSPON.06G0028910-1C, SSPON.06G0021590-2C, SSPON.06G0031020-1C, SSPON.06G0021590-3D, SSPON.06G0028910-1P, SSPON.06G0028910-2P, SSPON.02G0032270-2C, SSPON.02G0056420-1D, SSPON.01G0019480-1A, SSPON.02G0032270-3D
